Organism: Ewingella americana ATCC 33852. Proteins placed by automatic annotation (unreviewed entries).

Member: 3-deoxy-manno-octulosonate-8-phosphatase (EC 3.1.3.45). Genes: GEAM_0075 (A0A085GPF8)
  3-deoxy-alpha-D-manno-2-octulosonate-8-phosphate + H2O = 3-deoxy-alpha-D-manno-oct-2-ulosonate + phosphate [RHEA:11500]
Member: 3-deoxy-8-phosphooctulonate synthase (EC 2.5.1.55). Genes: kdsA (GEAM_1843, A0A085GB79)
  D-arabinose 5-phosphate + phosphoenolpyruvate + H2O = 3-deoxy-alpha-D-manno-2-octulosonate-8-phosphate + phosphate [RHEA:14053]
Member: UDP-glucuronic acid oxidase (UDP-4-keto-hexauronic acid decarboxylating) (EC 1.1.1.305); UDP-4-amino-4-deoxy-L-arabinose formyltransferase (EC 2.1.2.13). Genes: arnA (GEAM_2074, A0A085GAK7)
  UDP-alpha-D-glucuronate + NAD(+) = UDP-beta-L-threo-pentopyranos-4-ulose + CO2 + NADH [RHEA:24702]
  UDP-4-amino-4-deoxy-beta-L-arabinose + (6R)-10-formyltetrahydrofolate = UDP-4-deoxy-4-formamido-beta-L-arabinose + (6S)-5,6,7,8-tetrahydrofolate + H(+) [RHEA:24706]
Member: UDP-4-amino-4-deoxy-L-arabinose aminotransferase (EC 2.6.1.87). Genes: arnB (GEAM_2076, A0A085GAK9)
  UDP-4-amino-4-deoxy-beta-L-arabinose + 2-oxoglutarate = UDP-beta-L-threo-pentopyranos-4-ulose + L-glutamate [RHEA:24710]
Member: undecaprenyl-phosphate 4-deoxy-4-formamido-L-arabinose transferase (EC 2.4.2.53). Genes: arnC (GEAM_2075, A0A085GAK8)
  UDP-4-deoxy-4-formamido-beta-L-arabinose + di-trans,octa-cis-undecaprenyl phosphate = 4-deoxy-4-formamido-alpha-L-arabinopyranosyl di-trans,octa-cis-undecaprenyl phosphate + UDP [RHEA:27722]
Member: Kdo2-lipid IVA acyltransferase (EC 2.3.1.241). Genes: lpxL (GEAM_2230, A0A085GB13)
  an alpha-Kdo-(2->4)-alpha-Kdo-(2->6)-lipid IVA + a fatty acyl-[ACP] = an alpha-Kdo-(2->4)-alpha-Kdo-(2->6)-(acyl)-lipid IVA + holo-[ACP] [RHEA:69396]
Member: acyl-Kdo2-lipid IVA acyltransferase (EC 2.3.1.243). Genes: msbB (GEAM_1807, A0A085GBS7)
  an alpha-Kdo-(2->4)-alpha-Kdo-(2->6)-(acyl)-lipid IVA + a fatty acyl-[ACP] = an alpha-Kdo-(2->4)-alpha-Kdo-(2->6)-lipid A + holo-[ACP] [RHEA:69400]
Member: Kdo2-lipid IVA palmitoleoyltransferase (EC 2.3.1.242). Genes: lpxP (GEAM_0024, A0A085GPA7)
  an alpha-Kdo-(2->4)-alpha-Kdo-(2->6)-lipid IVA + a fatty acyl-[ACP] = an acyl-alpha-Kdo-(2->4)-alpha-Kdo-(2->6)-lipid IVA + holo-[ACP] [RHEA:74287]
Member: Kdo2-lipid A phosphotransferase (EC 2.7.4.29). Genes: lpxT (GEAM_2331, A0A085G9G8)
  an alpha-Kdo-(2->4)-alpha-Kdo-(2->6)-lipid A + di-trans,octa-cis-undecaprenyl diphosphate = an alpha-D-Kdo-(2->4)-alpha-D-Kdo-(2->6)-lipid A 1-diphosphate + di-trans,octa-cis-undecaprenyl phosphate [RHEA:74291]
Other members. Genes: arnF (GEAM_2070, A0A085GAK3), arnE (GEAM_2071, A0A085GAK4)

Pathway: lipopolysaccharide biosynthesis (bacterial outer membrane biogenesis) in Ewingella americana ATCC 33852.
